Sulfur metabolism - Musicola paradisiaca
KEGG pathway dda00920
Organism: Musicola paradisiaca (Prokaryotes > Bacteria > Enterobacteria > Musicola)
The steps and any description are KEGG's general ones. This genome's genes are matched to them by orthology.
Class: Metabolism > Energy metabolism

Sulfur is an essential element for life and the metabolism of organic sulfur compounds plays an important role in the global sulfur cycle. Sulfur occurs in various oxidation states ranging from +6 in sulfate to -2 in sulfide (H2S). Sulfate reduction can occur in both an energy consuming assimilatory pathway and an energy producing dissimilatory pathway. The assimilatory pathway, which is found in a wide range of organisms, produces reduced sulfur compounds for the biosynthesis of S-containing amino acids and does not lead to direct excretion of sulfide. In the dissimilatory pathway, which is restricted to obligatory anaerobic bacterial and archaeal lineages, sulfate (or sulfur) is the terminal electron acceptor of the respiratory chain producing large quantities of inorganic sulfide. Both pathways start from the activation of sulfate by reaction with ATP to form adenylyl sulfate (APS). In the assimilatory pathway APS is converted to 3'-phosphoadenylyl sulfate (PAPS) and then reduced to sulfite, and sulfite is further reduced to sulfide by the assimilatory sulfite reductase. In the dissimilatory pathway APS is directly reduced to sulfite, and sulfite is further reduced to sulfide by the dissimilatory sulfite reductase. The capacity for oxidation of sulfur is quite widespread among bacteria and archaea, comprising phototrophs and chemolithoautotrophs. The SOX (sulfur-oxidation) system is a well-known sulfur oxidation pathway and is found in both photosynthetic and non-photosynthetic sulfur-oxidizing bacteria. Green sulfur bacteria and purple sulfur bacteria carry out anoxygenic photosynthesis with reduced sulfur compounds such as sulfide and elemental sulfur, as well as thiosulfate (in some species with the SOX system), as the electron donor for photoautotrophic growth. In some chemolithoautotrophic sulfur oxidizers (such as Thiobacillus denitrificans), it has been suggested that dissimilatory sulfur reduction enzymes operate in the reverse direction, forming a sulfur oxidation pathway from sulfite to APS and then to sulfate.

## Assimilatory sulfate reduction, sulfate => H2S (module M00176, complete in this genome)
(1) Sulfate <=> Adenylyl sulfate. ATP + Sulfate <=> Diphosphate + Adenylyl sulfate (R00529, EC 2.7.7.4). Catalysed by sulfate adenylyltransferase subunit 1: Dd703_0863; sulfate adenylyltransferase subunit 2: Dd703_0862.
(2) Adenylyl sulfate => 3'-Phosphoadenylyl sulfate. ATP + Adenylyl sulfate <=> ADP + 3'-Phosphoadenylyl sulfate (R00509, EC 2.7.1.25). Catalysed by adenylylsulfate kinase: Dd703_0864.
(3) 3'-Phosphoadenylyl sulfate => Sulfite. Thioredoxin + 3'-Phosphoadenylyl sulfate <=> Thioredoxin disulfide + Sulfite + Adenosine 3',5'-bisphosphate (R02021, EC 1.8.4.8). Catalysed by phosphoadenosine phosphosulfate reductase: Dd703_0860.
(4) Sulfite <=> Hydrogen sulfide. Hydrogen sulfide + 3 NADP+ + 3 H2O <=> Sulfite + 3 NADPH + 3 H+ (R00858, EC 1.8.1.2). Catalysed by sulfite reductase (NADPH) flavoprotein alpha-component: Dd703_0858; sulfite reductase (NADPH) hemoprotein beta-component: Dd703_0859.

## Cysteine biosynthesis, serine => cysteine (module M00021, complete in this genome)
(1) L-Serine => O-Acetyl-L-serine. L-Serine + Acetyl-CoA <=> O-Acetyl-L-serine + CoA (R00586, EC 2.3.1.30). Catalysed by serine O-acetyltransferase: Dd703_0181.
(2) O-Acetyl-L-serine + Hydrogen sulfide => L-Cysteine. O-Acetyl-L-serine + Hydrogen sulfide <=> L-Cysteine + Acetate (R00897, EC 2.5.1.47). Catalysed by cysteine synthase: Dd703_2166, Dd703_2869.

## Further reactions
3'-Phosphoadenylyl sulfate => Adenylyl sulfate. 3'-Phosphoadenylyl sulfate + H2O <=> Adenylyl sulfate + Orthophosphate (R00508, EC 3.1.3.7). Catalysed by 3'(2'), 5'-bisphosphate nucleotidase: Dd703_0817.
O-Succinyl-L-homoserine + Hydrogen sulfide => Succinate + L-Homocysteine. O-Succinyl-L-homoserine + Hydrogen sulfide <=> L-Homocysteine + Succinate (R01288, EC 2.5.1.48). Catalysed by cystathionine gamma-synthase: Dd703_3791.
Dimethyl sulfoxide => Dimethyl sulfide. Dimethyl sulfide + Menaquinone + H2O <=> Dimethyl sulfoxide + Menaquinol (R09501, EC 1.8.5.3). Catalysed by anaerobic dimethyl sulfoxide reductase subunit C: Dd703_2253.
Thiosulfate => Sulfite. Thiosulfate + Cyanide ion <=> Sulfite + Thiocyanate (R01931, EC 2.8.1.1). Catalysed by thiosulfate/3-mercaptopyruvate sulfurtransferase: Dd703_1183, Dd703_2742; thiosulfate sulfurtransferase: Dd703_0289.
Thiosulfate <=> Hydrogen sulfide + Sulfite. Thiosulfate + Menaquinol <=> Sulfite + Hydrogen sulfide + Menaquinone (R10149, EC 1.8.5.5). Catalysed by thiosulfate reductase cytochrome b subunit: Dd703_0283.
L-Homoserine => O-Succinyl-L-homoserine. Succinyl-CoA + L-Homoserine <=> CoA + O-Succinyl-L-homoserine (R01777, EC 2.3.1.46). Catalysed by homoserine O-acetyltransferase/O-succinyltransferase: Dd703_3561; homoserine O-succinyltransferase/O-acetyltransferase: Dd703_0449.
Alkanesulfonate => Sulfite. Alkanesulfonate + Reduced FMN + Oxygen <=> Aldehyde + FMN + Sulfite + H2O (R07210, EC 1.14.14.5). Catalysed by FMN reductase: Dd703_1645; alkanesulfonate monooxygenase: Dd703_1643, Dd703_3069.
Methanesulfonic acid => Sulfite. Methanesulfonic acid + Reduced FMN + Oxygen <=> FMN + Sulfite + H2O + Formaldehyde (R10206, EC 1.14.14.34, 1.14.14.5). Catalysed by FMN reductase: Dd703_1645; alkanesulfonate monooxygenase: Dd703_1643, Dd703_3069.

## Other genes on the map
Dd703_2803: sulfate ABC transporter, periplasmic sulfate-binding protein [K23163]
Dd703_2802: sulfate ABC transporter, inner membrane subunit CysT [K02046]
Dd703_2801: sulfate ABC transporter, inner membrane subunit CysW [K02047]
Dd703_2800: sulfate ABC transporter, ATPase subunit [K02045; EC 7.3.2.3]
Dd703_1299: ABC transporter periplasmic binding protein [K15553]
Dd703_1354: putative sulfate ester transporter, periplasmic binding component [K15553]
Dd703_1644: aliphatic sulfonates family ABC transporter, periplsmic ligand-binding protein [K15553]
Dd703_1297: binding-protein-dependent transport systems inner membrane component [K15554]
Dd703_1353: binding-protein-dependent transport systems inner membrane component [K15554]
Dd703_1642: binding-protein-dependent transport systems inner membrane component [K15554]
Dd703_1298: ABC transporter related [K15555; EC 7.6.2.14]
Dd703_1352: ABC transporter related [K15555; EC 7.6.2.14]
Dd703_1641: ABC transporter related [K15555; EC 7.6.2.14]
Dd703_3190: cysteine synthase
Dd703_2255: anaerobic dimethyl sulfoxide reductase,
Dd703_2254: dimethylsulfoxide reductase, chain

## Modules complete in this genome
Cysteine biosynthesis, serine => cysteine (M00021)
Assimilatory sulfate reduction, sulfate => H2S (M00176)
